A KEGG organism pathway
Organism: Pseudomonas bubulae (Prokaryotes > Bacteria > other Gammaproteobacteria > Pseudomonas)
Projected from a reference pathway through KEGG orthologs, so not all of it need apply to this organism.
Only part of this genome's gene assignments is listed here.

Genes:
- ligA (V6B39_12230): DNA ligase (NAD+) [K01972; EC 6.5.1.2]
- polA (V6B39_04545): DNA polymerase I [K02335; EC 2.7.7.7]
- V6B39_07250: ATP-dependent helicase [K03657; EC 5.6.2.4]
- uvrA (V6B39_06555): excinuclease ABC subunit A [K03701]
- uvrB (V6B39_14285): excinuclease ABC subunit B [K03702]
- uvrC (V6B39_17100): excinuclease ABC subunit C [K03703]
- mfd (V6B39_11115): transcription-repair coupling factor (superfamily II helicase) [K03723; EC 5.6.2.4]

The pathway described above: Nucleotide excision repair - Pseudomonas bubulae
KEGG pathway pbub03420
Class: Genetic Information Processing > Replication and repair
